MapMan bin: Lipid metabolism > fatty acid biosynthesis > acetyl-CoA carboxylation > polymeric acetyl-CoA carboxylase complex > carboxyltransferase subunit alpha
Species: Salvia bowleyana
Database: MapMan bin assignment (PLAZA 5.0)
Identifier: 5.1.3.2.1
Parent bin: Lipid metabolism > fatty acid biosynthesis > acetyl-CoA carboxylation > polymeric acetyl-CoA carboxylase complex

Genes assigned to this bin (5):
- SalBow1G6626
- SalBow3G0582
- SalBow5G3414
- SalBow5G3771
- SalBow5G5371
